MapMan bin: Cell cycle > mitosis and meiosis > sister chromatid separation > cohesin dissociation
Species: Chondrus crispus
Database: MapMan bin assignment (Mercator4 X4, Ensembl Plants 39)
Identifier: 13.3.5.4
Parent bin: Cell cycle > mitosis and meiosis > sister chromatid separation
Child terms with annotated genes: Cell cycle > mitosis and meiosis > sister chromatid separation > cohesin dissociation > ESP1 separase (1)

Cell cycle > mitosis and meiosis > sister chromatid separation > cohesin dissociation > ESP1 separase (1):
CHC_T00004631001
